Cyanoamino acid metabolism in unclassified Alistipes (metagenomic species pangenome msp_1837)
Subsystem of Gut microbiome atlas model msp_1837, a genome-scale metabolic model of unclassified Alistipes (metagenomic species pangenome msp_1837). It holds 5 reactions.
The model file names no subsystems; reactions are grouped by the subsystem or pathway that their identifiers have in BiGG, VMH, KEGG or MetaCyc, so a group may be only a fragment of its pathway.

1. gamma-Amino-gamma-cyanobutanoate aminohydrolase (rxn01377), EC 3.5.5.1
   NH3 + L-Glutamate -> 2 H2O + H+ + 4-Amino-4-cyanobutanoic acid  (cytosol)

2. amygdalin beta-glucosidase (rxn02139), EC 3.2.1.117
   H2O + (R)-Amygdalin -> D-Glucose + (R)-Prunasin  (cytosol)

3. (R)-Prunasin beta-D-glucohydrolase (rxn01860), EC 3.2.1.118
   H2O + (R)-Prunasin -> D-Glucose + Mandelonitrile  (cytosol)

4. alpha-Aminopropiononitrile aminohydrolase (rxn02525), EC 3.5.5.1
   NH3 + Alanine -> 2 H2O + H+ + alpha-Aminopropiononitrile  (cytosol)

5. nitrilase (rxn09519), EC 3.5.5.1
   NH3 + L-Alanine -> 2 H2O + H+ + alpha-Aminopropiononitrile  (cytosol)